Cell wall organisation > sporopollenin > exine wall formation > exine patterning factor (DEX1)
Marchantia polymorpha, MapMan bin assignment (MapMan store resource 538)

Identifier: 21.8.3.1
Parent bin: Cell wall organisation > sporopollenin > exine wall formation

Genes assigned to this bin (1):
- mapoly0103s0063
